Organism: Laodelphax striatellus. Proteins placed by automatic annotation (unreviewed entries).

Member: molybdopterin synthase (EC 2.8.1.12). Genes: Mocs2 (LSTR_LSTR009131, A0A482XNG0)
  2 [molybdopterin-synthase sulfur-carrier protein]-C-terminal-Gly-aminoethanethioate + cyclic pyranopterin phosphate + H2O = molybdopterin + 2 [molybdopterin-synthase sulfur-carrier protein]-C-terminal Gly-Gly + 2 H(+) [RHEA:26333]
Member: cyclic pyranopterin monophosphate synthase (EC 4.6.1.17). Genes: LSTR_LSTR002436 (A0A482X2U3)
  (8S)-3',8-cyclo-7,8-dihydroguanosine 5'-triphosphate = cyclic pyranopterin phosphate + diphosphate [RHEA:49580]

Pathway: molybdopterin biosynthesis (cofactor biosynthesis) in Laodelphax striatellus.
